A KEGG organism pathway
Organism: Etheostoma spectabile (orangethroat darter) (Eukaryotes > Animals > Fishes > other Teleostei)
Genes are placed on KEGG's reference pathway by orthology. The organism may not use every step.

[Interactions and regulation (reference wiring, genes placed by orthology)]
* rspo1 group (rspo1, rspo4, rspo2, rspo3, 116706624 [RSPO3]) is linked to lgr4/lgr6 (relation type not given).
* rspo1 group inhibits rnf43 and znrf3.
* znrf3 inhibits fzd2 group (fzd2, fzd3a, fzd4, fzd8a, fzd5, fzd6, fzd1, fzd9b, fzd10, 116692314 [FZD3], 116699522 [FZD5_8], 116698117 [FZD1_7]).
* fzd2 group acts indirectly on dvl2/dvl1a/dvl3b.
* dvl2/dvl1a/dvl3b inhibits gsk3ba.
* dvl2/dvl1a/dvl3b binds csnk2a2a group (csnk2a2a, csnk2b, 116687975 [CSNK2A], 116691055 [CSNK2A], 116691157 [CSNK2A], 116694198 [CSNK2A], 116691067 [CSNK2B]).
* gsk3ba inhibits ctnnb1/116701310 [CTNNB1] by phosphorylation.
* ctnnb1/116701310 [CTNNB1] activates tcf7 group (tcf7, tcf7l2, lef1, 116679407 [TCF7], 116685754 [TCF7L1], 116686075 [TCF7L1]).
* tcf7 group induces expression of myca, jun group (jun, june, 116677748 [JUN], 116698745 [JUN]), ccnd1 group (ccnd1, ccnd2b, ccndx, ccnd3, 116694578 [CCND1]) and ppardb/116674779 [NR1C2].
* rnf43 inhibits fzd2 group.
* porcn/116693086 [PORCN] activates wnt2 group (wnt2, wnt3, wnt3a, wnt4, wnt4b, wnt5b, wnt5a, wnt6b, wnt7ba, wnt7aa, wnt7bb, wnt8b, wnt9a, wnt9b, wnt10b, wnt10a, wnt11, wnt1, 116687943 [WNT2], 116692445 [WNT2], 116692898 [WNT7], 116696949 [WNT8], 116696950 [WNT8]).
* wnt2 group activates fzd2 group and lrp5.
* lrp5 binds fzd2 group.
* dand5 inhibits wnt2 group.
* notum1b group (notum1b, notum2, 116702876 [NOTUM], 116707106 [NOTUM]) inhibits wnt2 group.
* sfrp1a group (sfrp1a, sfrp2l, sfrp2, frzb, sfrp5, 116678038 [FRZB]) inhibits wnt2 group and fzd2 group.
* cxxc4 inhibits dvl2/dvl1a/dvl3b.
* prkacba/prkacbb/prkacaa binds psen1.
* prkacba/prkacbb/prkacaa inhibits gsk3ba.
* prkacba/prkacbb/prkacaa phosphorylates ctnnb1/116701310 [CTNNB1].
* psen1 activates ctnnb1/116701310 [CTNNB1].
* 116670683 [CSNK1A]/116685986 [CSNK1A] binds axin1 group (axin1, axin2, 116697227 [AXIN1], 116702032 [AXIN2]) and ctnnb1/116701310 [CTNNB1].
* axin1 group binds csnk1e, dvl2/dvl1a/dvl3b, gsk3ba, apc2 and ctnnb1/116701310 [CTNNB1].
* apc2 binds ctnnb1/116701310 [CTNNB1] and dvl2/dvl1a/dvl3b.
* lzts2a/116670956 [LZTS2] inhibits ctnnb1/116701310 [CTNNB1].
* map3k7/116669778 [MAP3K7] phosphorylates nlk2/nlk1.
* nlk2/nlk1 inhibits tcf7 group by phosphorylation.
* sirt1 inhibits ctnnb1/116701310 [CTNNB1].
* chd8 inhibits ctnnb1/116701310 [CTNNB1].
* ruvbl1 binds tcf7 group and ctnnb1/116701310 [CTNNB1].
* smad4/smad10a/smad4a activates tcf7 group.
* ep300a group (ep300a, crebbpb, ep300b, crebbpa) binds tcf7 group.
* dkk2/116689981 [DKK1_2_4]/116705570 [DKK1_2_4] inhibits lrp5.
* sost inhibits lrp5.
* bambia activates lrp5 and fzd2 group by binding.
* bambia activates dvl2/dvl1a/dvl3b.
* apcdd1l/apcdd1 inhibits wnt2 group and lrp5.
* nkd1/nkd2b activates dvl2/dvl1a/dvl3b.
* nkd1/nkd2b inhibits dvl2/dvl1a/dvl3b.
* dvl2/dvl1a/dvl3b acts indirectly on rac1 group (rac1, rac1b, rac2, rac3b, 116704619 [RAC3]).
* dvl2/dvl1a/dvl3b binds vangl2 group (vangl2, 116673821 [VANGL], 116697936 [VANGL], 116707471 [VANGL]) and prickle2b group (prickle2b, prickle3, prickle1a, 116673389 [PRICKLE], 116693157 [PRICKLE]).
* prickle2b group binds vangl2 group.
* rac1 group activates mapk9 group (mapk9, mapk10, mapk8a, 116671539 [JNK]).
* 116670324 [SENP2]/116679809 [SENP2] inhibits dvl2/dvl1a/dvl3b.
* tp53 acts indirectly on siah1.
* siah1 binds cacybp and ctnnb1/116701310 [CTNNB1].
* cacybp binds skp1.
* skp1 binds tbl1x group (tbl1x, tbl1xr1b, 116695349 [TBL1], 116695615 [TBL1]).
* tbl1x group binds apc2.
* tbl1x group ubiquitinates ctnnb1/116701310 [CTNNB1].
* apc2 binds skp1.
* fbxw11a ubiquitinates ctnnb1/116701310 [CTNNB1].
* fbxw11a binds skp1.
* skp1 binds cul1.
* cul1 binds rbx1.
* ctnnbip1 inhibits ctnnb1/116701310 [CTNNB1].
* sox17 inhibits tcf7 group.
* ctbp2l group (ctbp2l, ctbp1, ctbp1l, 116705316 [CTBP]) inhibits tcf7 group.
* tle3a group (tle3a, tle2a, tle2b, tle3b, 116688895 [GRO], 116689015 [GRO]) inhibits tcf7 group.
* ctnnd2a/116698939 [CTNND2] inhibits tcf7 group.
* rhoca group (rhoca, rhoaa, rhoab, 116687703 [RHOA], 116692455 [RHOA]) acts indirectly on mapk9 group.
* rhoca group dissociates from daam1a/daam2/daam1b.
* rhoca group activates rock2a/116705871 [ROCK2].
* daam1a/daam2/daam1b binds dvl2/dvl1a/dvl3b.
* wnt11 activates fzd2 group.
* fzd2 group binds ror1/ror2/116704757 [ROR2] and ryk.
* invs binds dvl2/dvl1a/dvl3b.
* wnt5b/wnt5a activates fzd2 group.
* fzd2 group acts indirectly on plcb2 group (plcb2, plcb3, plcb1l, plcb4b, 116705016 [PLCB]).
* plcb2 group is linked to camk2d2 group (camk2d2, camk2b2, camk2b1, camk2g2, 116671728 [CAMK2], 116686615 [CAMK2]), ppp3ca group (ppp3ca, ppp3cca, ppp3r1a, 116685972 [PPP3C]) and prkcaa group (prkcaa, prkcab, prkcb, prkcg, 116705456 [PRKCB]) via Calcium cation.
* ppp3ca group dephosphorylates nfatc1 group (nfatc1, nfatc2b, nfatc2a, nfatc3a, nfatc4, 116691523 [NFATC1], 116686525 [NFATC3], 116702364 [NFATC3]).

[Genes]
* daam1a (116669774): disheveled-associated activator of morphogenesis 1 [K04512]
* ankrd6a (116669777): ankyrin repeat domain-containing protein 6 [K21435]
* 116669778: mitogen-activated protein kinase kinase kinase 7-like [K04427; EC 2.7.11.25]
* camk2d2 (116669783): calcium/calmodulin-dependent protein kinase type II delta 2 chain isoform X1 [K04515; EC 2.7.11.17]
* daam2 (116669891): disheveled-associated activator of morphogenesis 2 isoform X1 [K04512]
* ccdc88c (116669952): protein Daple [K25811]
* 116670324: sentrin-specific protease 2-like isoform X1 [K03345; EC 3.4.22.68]
* lef1 (116670487): lymphoid enhancer-binding factor 1 isoform X1 [K04492]
* prkcaa (116670566): protein kinase C alpha type [K02677; EC 2.7.11.13]
* rock2a (116670634): rho-associated protein kinase 2 isoform X1 [K17388; EC 2.7.11.39]
* plcb2 (116670665): 1-phosphatidylinositol 4,5-bisphosphate phosphodiesterase beta-2 isoform X1 [K05858; EC 3.1.4.11]
* 116670683: casein kinase I isoform X1 [K08957; EC 2.7.11.1]
* ctbp2l (116670745): C-terminal-binding protein 2 isoform X1 [K04496; EC 1.1.1.428]
* csnk1e (116670837): casein kinase I-like [K08960; EC 2.7.11.1]
* wnt3 (116670842): wingless-type MMTV integration site family, member 3 [K00312]
* cby1 (116670858): protein chibby homolog 1 isoform X1 [K23402]
* rac1 (116670942): ras-related C3 botulinum toxin substrate 1 [K04392]
* 116670956: leucine zipper putative tumor suppressor 2 [K26471]
* tcf7l2 (116671026): transcription factor 7-like 2 isoform X1 [K04491]
* ep300a (116671068): histone acetyltransferase p300-like isoform X1 [K04498; EC 2.3.1.48]
* sost (116671080): sclerostin [K16834]
* 116671539: mitogen-activated protein kinase 8 [K04440; EC 2.7.11.24]
* rac3b (116671546): Ras-related C3 botulinum toxin substrate 3 [K07861]
* 116671728: calcium/calmodulin-dependent protein kinase type II subunit gamma isoform X1 [K04515; EC 2.7.11.17]
* fzd8a (116672032): frizzled-8 [K02375]
* ctnnd2a (116672124): catenin delta-2 [K23491]
* bambia (116672247): BMP and activin membrane-bound inhibitor homolog [K10162]
* myca (116672376): myc proto-oncogene protein isoform X1 [K04377]
* sox17 (116672418): transcription factor SOX-17 [K04495]
* wnt5b (116672852): wingless-type MMTV integration site family, member 5 [K00444]
* celsr1a (116672935): cadherin EGF LAG seven-pass G-type receptor 1 isoform X1 [K04600]
* wnt7ba (116673110): protein Wnt-7b isoform X1 [K00572]
* ccnd2b (116673298): G1/S-specific cyclin-D2 [K10151]
* 116673389: prickle [K04511]
* 116673821: vang-like [K04510]
* nlk2 (116674205): serine/threonine-protein kinase NLK isoform X1 [K04468; EC 2.7.11.24]
* 116674779: peroxisome proliferator-activated receptor delta-like [K04504]
* sirt1 (116676151): NAD-dependent protein deacetylase sirtuin-1 isoform X1 [K11411; EC 2.3.1.286]
* 116677748: transcription factor AP-1-like [K04448]
* lgr4 (116677997): leucine-rich repeat-containing G protein-coupled receptor 4 [K04309]
* 116678038: secreted frizzled-related protein 3 [K25481]
* cul1 (116679238): cullin-1 [K03347]
* apc2 (116679392): adenomatous polyposis coli protein 2 [K02085]
* 116679407: transcription factor 7-like [K02620]
* 116679809: sentrin-specific protease 2-like isoform X1 [K03345; EC 3.4.22.68]
* fzd4 (116684336): frizzled-4 [K02354]
* fzd9b (116684459): frizzled-9 [K02842]
* 116685754: transcription factor 7-like 1-B isoform X1 [K04490]
* 116685972: LOW QUALITY PROTEIN: serine/threonine-protein phosphatase 2B catalytic subunit alpha isoform-like [K04348; EC 3.1.3.16]
* 116685986: casein kinase I isoform X1 [K08957; EC 2.7.11.1]
* 116686075: transcription factor 7-like 1-A isoform X1 [K04490]
* psen1 (116686124): presenilin 1 [K04505; EC 3.4.23.-]
* camk2b2 (116686178): calcium/calmodulin-dependent protein kinase type II subunit beta-like isoform X1 [K04515; EC 2.7.11.17]
* tp53 (116686339): cellular tumor antigen p53-like [K04451]
* dvl2 (116686343): segment polarity protein dishevelled homolog DVL-2 isoform X1 [K02353]
* 116686525: nuclear factor of activated T-cells, cytoplasmic 3-like [K17333]
* plcb3 (116686556): 1-phosphatidylinositol 4,5-bisphosphate phosphodiesterase beta-3-like [K05858; EC 3.1.4.11]
* ppp3ca (116686565): LOW QUALITY PROTEIN: serine/threonine-protein phosphatase 2B catalytic subunit alpha isoform [K04348; EC 3.1.3.16]
* 116686615: calcium/calmodulin-dependent protein kinase type II subunit delta [K04515; EC 2.7.11.17]
* sfrp2l (116687075): secreted frizzled-related protein 2 [K02176]
* csnk2a2a (116687220): casein kinase II subunit alpha'-like [K03097; EC 2.7.11.1]
* rspo4 (116687344): R-spondin 2 [K23097]
* nfatc2b (116687593): nuclear factor of activated T-cells, cytoplasmic 2-like isoform X1 [K17332]
* celsr2 (116687669): cadherin EGF LAG seven-pass G-type receptor 2 isoform X1 [K04601]
* ccnd3 (116687691): G1/S-specific cyclin-D3 [K10152]
* 116687703: rho-related GTP-binding protein RhoA-B [K04513]
* 116687943: wingless-type MMTV integration site family, member 2 [K00182]
* 116687975: casein kinase II subunit alpha isoform X1 [K03097; EC 2.7.11.1]
* prickle2b (116688147): prickle-like protein 2 isoform X1 [K04511]
* rhoca (116688259): rho-related GTP-binding protein RhoA-D isoform X1 [K04513]
* apcdd1l (116688265): protein APCDD1 [K25812]
* wnt4 (116688287): protein Wnt-4 [K00408]
* ruvbl1 (116688387): ruvB-like 1 [K04499; EC 5.6.2.4]
* wnt7aa (116688495): wingless-type MMTV integration site family, member 7 [K00572]
* camk2b1 (116688857): calcium/calmodulin-dependent protein kinase type II subunit beta-like isoform X1 [K04515; EC 2.7.11.17]
* 116688895: groucho [K04497]
* smad4 (116688903): mothers against decapentaplegic homolog 4 [K04501]
* 116689015: groucho [K04497]
* znrf3 (116689422): E3 ubiquitin-protein ligase ZNRF3 isoform X1 [K16273; EC 2.3.2.27]
* ppp3cca (116689519): serine/threonine-protein phosphatase 2B catalytic subunit gamma isoform-like isoform X1 [K04348; EC 3.1.3.16]
* fzd10 (116689778): frizzled-10 [K02842]
* sfrp1a (116689786): secreted frizzled-related protein 1 [K02166]
* 116689981: dickkopf 1/2/4 [K02165]
* nkd1 (116690456): protein naked cuticle homolog 1 [K03213]
* rspo1 (116690475): R-spondin-1 [K19471]
* fzd1 (116690600): frizzled 1/7 [K02432]
* fzd6 (116690693): frizzled-6 [K02376]
* rspo3 (116690747): R-spondin-3 isoform X1 [K23098]
* 116691055: casein kinase II subunit alpha-like [K03097; EC 2.7.11.1]
* 116691067: casein kinase II subunit beta [K03115]
* 116691157: casein kinase II subunit alpha' isoform X1 [K03097; EC 2.7.11.1]
* wnt4b (116691272): wingless-type MMTV integration site family, member 4 [K00408]
* ctnnb1 (116691343): catenin beta-1 isoform X1 [K02105]
* prkcg (116691362): protein kinase C alpha type-like isoform X1 [K19663; EC 2.7.11.13]
* 116691523: nuclear factor of activated T-cells, cytoplasmic 1-like isoform X1 [K04446]
* nkd2b (116691587): protein naked cuticle homolog 2 isoform X1 [K03213]
* invs (116691617): inversin isoform X1 [K19626]
* rspo2 (116691644): R-spondin-2 isoform X1 [K23097]
* rhoaa (116691940): rho-related GTP-binding protein RhoA-C [K04513]
* rhoab (116692018): rho-related GTP-binding protein RhoA-B-like [K04513]
* dvl1a (116692147): segment polarity protein dishevelled homolog DVL-1 isoform X1 [K02353]
* wnt5a (116692246): protein Wnt-5a [K00444]
* wnt10b (116692257): protein Wnt-10b isoform X1 [K01357]
* wnt1 (116692258): proto-oncogene Wnt-1 [K03209]
* 116692314: frizzled 3 [K02329]
* ppardb (116692336): peroxisome proliferator-activated receptor delta-like [K04504]
* lgr6 (116692426): leucine-rich repeat-containing G-protein coupled receptor 6 [K08399]
* 116692445: wingless-type MMTV integration site family, member 2 [K00182]
* 116692455: rho-related GTP-binding protein RhoA-C-like isoform X1 [K04513]
* nfatc2a (116692513): nuclear factor of activated T-cells, cytoplasmic 2 isoform X1 [K17332]
* ctnnbip1 (116692530): beta-catenin-interacting protein 1 [K04493]
* nfatc3a (116692552): nuclear factor of activated T-cells, cytoplasmic 3 isoform X1 [K17333]
* celsr3 (116692562): LOW QUALITY PROTEIN: cadherin EGF LAG seven-pass G-type receptor 3 [K04602]
* porcn (116692801): protein-serine O-palmitoleoyltransferase porcupine isoform X1 [K00181; EC 2.3.1.250]
* prickle3 (116692881): prickle planar cell polarity protein 3 isoform X1 [K04511]
* 116692898: wingless-type MMTV integration site family, member 7 [K00572]
* 116693086: protein-serine O-palmitoleoyltransferase porcupine-like [K00181; EC 2.3.1.250]
* 116693157: prickle [K04511]
* wnt2 (116693773): wingless-type MMTV integration site family, member 2 [K00182]
* smad3b (116694001): mothers against decapentaplegic homolog 3 isoform X1 [K23605]
* tle3a (116694091): groucho [K04497]
* prickle1a (116694094): prickle-like protein 1 [K04511]
* 116694198: casein kinase II subunit alpha' isoform X1 [K03097; EC 2.7.11.1]
* wnt7bb (116694297): wingless-type MMTV integration site family, member 7 [K00572]
* siah1 (116694429): E3 ubiquitin-protein ligase Siah1 isoform X1 [K04506; EC 2.3.2.27]
* lrp5 (116694543): low-density lipoprotein receptor-related protein 5 isoform X1 [K03068]
* 116694578: G1/S-specific cyclin-D1 [K04503]
* jun (116695201): transcription factor AP-1-like [K04448]
* 116695349: transducin (beta)-like 1 [K04508]
* ror1 (116695527): inactive tyrosine-protein kinase transmembrane receptor ROR1 isoform X1 [K05122; EC 2.7.10.1]
* 116695615: transducin (beta)-like 1 [K04508]
* prkacba (116695686): cAMP-dependent protein kinase catalytic subunit beta isoform X1 [K04345; EC 2.7.11.11]
* ryk (116695790): tyrosine-protein kinase RYK isoform X1 [K05128; EC 2.7.10.1]
* tle2a (116696154): groucho [K04497]
* tle2b (116696155): groucho [K04497]
* fbxw11a (116696381): F-box/WD repeat-containing protein 11 isoform X1 [K03362]
* ctbp1 (116696903): C-terminal-binding protein 1 isoform X1 [K04496; EC 1.1.1.428]
* 116696949: wingless-type MMTV integration site family, member 8 [K00714]
* 116696950: wingless-type MMTV integration site family, member 8 [K00714]
* 116697227: axin 1 [K02157]
* ctbp1l (116697415): C-terminal-binding protein 1-like isoform X1 [K04496; EC 1.1.1.428]
* mapk9 (116697416): mitogen-activated protein kinase 9-like [K04440; EC 2.7.11.24]
* fzd5 (116697594): frizzled 5/8 [K02375]
* dkk2 (116697769): dickkopf-related protein 2 isoform X1 [K02165]
* cxxc4 (116697827): CXXC-type zinc finger protein 4 [K03344]
* frzb (116697905): secreted frizzled-related protein 3 [K25481]
* 116697936: vang-like [K04510]
* tbl1x (116697939): transducin (beta)-like 1 [K04508]
* 116698117: frizzled 1/7 [K02432]
* wnt6b (116698144): protein Wnt-6 [K00445]
* wnt10a (116698268): LOW QUALITY PROTEIN: protein Wnt-10a [K01357]
* gsk3ba (116698290): glycogen synthase kinase-3 beta isoform X1 [K03083; EC 2.7.11.26]
* chd8 (116698568): chromodomain-helicase-DNA-binding protein 8 isoform X1 [K04494; EC 5.6.2.-]
* prkacbb (116698669): cAMP-dependent protein kinase catalytic subunit beta isoform X1 [K04345; EC 2.7.11.11]
* 116698745: transcription factor AP-1-like [K04448]
* dvl3b (116698838): segment polarity protein dishevelled homolog DVL-3 [K02353]
* 116698939: catenin delta-2 [K23491]
* cacybp (116699089): calcyclin-binding protein [K04507]
* tbl1xr1b (116699199): transducin (beta)-like 1 [K04508]
* vangl2 (116699403): vang-like protein 2 [K04510]
* wnt9a (116699485): protein Wnt-9a [K01064]
* nfatc4 (116699486): nuclear factor of activated T-cells, cytoplasmic 4 [K17334]
* apcdd1 (116699507): protein APCDD1 [K25812]
* 116699522: frizzled 5/8 [K02375]
* wnt3a (116699621): protein Wnt-3a [K00312]
* tcf7 (116700180): transcription factor 7 isoform X1 [K02620]
* skp1 (116700182): LOW QUALITY PROTEIN: S-phase kinase-associated protein 1 [K03094]
* rnf43 (116700446): E3 ubiquitin-protein ligase RNF43 isoform X1 [K15694; EC 2.3.2.27]
* ppp3ca (116700479): serine/threonine-protein phosphatase 2B catalytic subunit alpha isoform-like isoform X1 [K04348; EC 3.1.3.16]
* wnt11 (116700768): protein Wnt-11 [K01384]
* 116701310: catenin beta 1 [K02105]
* ccn4a (116701320): WNT1-inducible-signaling pathway protein 1 [K22471]
* nfatc1 (116701783): nuclear factor of activated T-cells, cytoplasmic 1-like isoform X1 [K04446]
* csnk2b (116702024): casein kinase II subunit beta [K03115]
* 116702032: axin 2 [K04385]
* smad10a (116702155): mothers against decapentaplegic homolog 4 [K04501]
* tle3b (116702344): transducin-like enhancer protein 3 isoform X1 [K04497]
* 116702364: nuclear factor of activated T-cells, cytoplasmic 3-like isoform X1 [K17333]
* csnk1e (116702447): casein kinase I [K08960; EC 2.7.11.1]
* axin2 (116702476): axin 2 [K04385]
* prkcab (116702478): protein kinase C alpha type isoform X1 [K02677; EC 2.7.11.13]
* rac1b (116702491): ras-related C3 botulinum toxin substrate 1-like [K04392]
* crebbpb (116702633): CREB-binding protein isoform X1 [K04498; EC 2.3.1.48]
* ep300b (116702788): histone acetyltransferase p300-like isoform X1 [K04498; EC 2.3.1.48]
* rbx1 (116702801): E3 ubiquitin-protein ligase RBX1 [K03868; EC 2.3.2.32]
* 116702876: palmitoleoyl-protein carboxylesterase notum1a [K19882; EC 3.1.1.98]
* dand5 (116702932): cerberus 1 [K01645]
* axin1 (116702973): axin-1 isoform X1 [K02157]
* nlk1 (116702998): serine/threonine-protein kinase NLK2-like [K04468; EC 2.7.11.24]
* prkcb (116703070): protein kinase C beta type isoform X1 [K19662; EC 2.7.11.13]
* ccndx (116703090): G1/S-specific cyclin-D2 [K10151]
* fzd2 (116703120): LOW QUALITY PROTEIN: frizzled-2 [K02235]
* ccnd1 (116703178): G1/S-specific cyclin-D1 [K04503]
* wnt9b (116703279): protein Wnt-9b [K01064]
* prkacaa (116703683): cAMP-dependent protein kinase catalytic subunit alpha isoform X1 [K04345; EC 2.7.11.11]
* mapk10 (116703876): mitogen-activated protein kinase 10 isoform X1 [K04440; EC 2.7.11.24]
* june (116704060): transcription factor AP-1-like [K04448]
* smad4a (116704114): mothers against decapentaplegic homolog 4 [K04501]
* rac2 (116704504): Ras-related C3 botulinum toxin substrate 2 [K07860]
* 116704516: mothers against decapentaplegic homolog 3 [K23605]
* 116704619: Ras-related C3 botulinum toxin substrate 3 [K07861]
* ror2 (116704745): LOW QUALITY PROTEIN: tyrosine-protein kinase transmembrane receptor ROR2 [K05123; EC 2.7.10.1]
* 116704757: tyrosine-protein kinase transmembrane receptor ROR2-like [K05123; EC 2.7.10.1]
* sfrp2 (116704821): secreted frizzled-related protein 2 [K02176]
* notum1b (116704946): LOW QUALITY PROTEIN: palmitoleoyl-protein carboxylesterase NOTUM [K19882; EC 3.1.1.98]
* 116705016: 1-phosphatidylinositol 4,5-bisphosphate phosphodiesterase beta-1-like [K05858; EC 3.1.4.11]
* ppp3r1a (116705038): calcineurin subunit B type 1 [K06268]
* lzts2a (116705235): leucine zipper putative tumor suppressor 2 [K26471]
* camk2g2 (116705273): calcium/calmodulin-dependent protein kinase type II subunit gamma-like isoform X1 [K04515; EC 2.7.11.17]
* 116705316: histone-lysine N-methyltransferase 2D-like [K04496; EC 1.1.1.428]
* notum2 (116705381): carboxylesterase notum2-like [K19882; EC 3.1.1.98]
* sfrp5 (116705422): secreted frizzled-related protein 5 [K02222]
* mapk8a (116705432): mitogen-activated protein kinase 8-like isoform X1 [K04440; EC 2.7.11.24]
* 116705456: protein kinase C beta type isoform X1 [K19662; EC 2.7.11.13]
* 116705570: dickkopf 1/2/4 [K02165]
* wnt8b (116705696): wingless-type MMTV integration site family, member 8 [K00714]
* 116705871: rho-associated protein kinase 2-like isoform X1 [K17388; EC 2.7.11.39]
* ankrd6b (116705879): ankyrin repeat domain-containing protein 6 isoform X1 [K21435]
* fzd3a (116706170): frizzled-3 isoform X1 [K02329]
* map3k7 (116706210): mitogen-activated protein kinase kinase kinase 7 isoform X1 [K04427; EC 2.7.11.25]
* plcb1l (116706249): 1-phosphatidylinositol 4,5-bisphosphate phosphodiesterase beta-1 isoform X1 [K05858; EC 3.1.4.11]
* plcb4b (116706250): 1-phosphatidylinositol 4,5-bisphosphate phosphodiesterase beta-4 [K05858; EC 3.1.4.11]
* daam1b (116706545): disheveled-associated activator of morphogenesis 1-like isoform X1 [K04512]
* crebbpa (116706615): CREB-binding protein-like isoform X1 [K04498; EC 2.3.1.48]
* 116706624: R-spondin 3 [K23098]
* 116707106: palmitoleoyl-protein carboxylesterase notum1a [K19882; EC 3.1.1.98]
* 116707471: vang-like [K04510]

[Compounds on the reference map, across all species]
Calcium cation

This pathway is Wnt signaling pathway - Etheostoma spectabile (orangethroat darter).
KEGG pathway esp04310
Class: Environmental Information Processing > Signal transduction

Wnt proteins are secreted morphogens that are required for basic developmental processes, such as cell-fate specification, progenitor-cell proliferation and the control of asymmetric cell division, in many different species and organs. There are at least three different Wnt pathways: the canonical pathway, the planar cell polarity (PCP) pathway and the Wnt/Ca2+ pathway. In the canonical Wnt pathway, the major effect of Wnt ligand binding to its receptor is the stabilization of cytoplasmic beta-catenin through inhibition of the bea-catenin degradation complex. Beta-catenin is then free to enter the nucleus and activate Wnt-regulated genes through its interaction with TCF (T-cell factor) family transcription factors and concomitant recruitment of coactivators. Planar cell polarity (PCP) signaling leads to the activation of the small GTPases RHOA (RAS homologue gene-family member A) and RAC1, which activate the stress kinase JNK (Jun N-terminal kinase) and ROCK (RHO-associated coiled-coil-containing protein kinase 1) and leads to remodelling of the cytoskeleton and changes in cell adhesion and motility. WNT-Ca2+ signalling is mediated through G proteins and phospholipases and leads to transient increases in cytoplasmic free calcium that subsequently activate the kinase PKC (protein kinase C) and CAMKII (calcium calmodulin mediated kinase II) and the phosphatase calcineurin.

[Related pathways]
* MAPK signaling pathway; Cell cycle; p53 signaling pathway; Ubiquitin mediated proteolysis; TGF-beta signaling pathway; Focal adhesion; Adherens junction
